Phospholipid metabolism in Thermofilum adornatum

Class: Lipid metabolism. Proteins placed by automatic annotation (unreviewed entries).

Member: archaetidylinositol phosphate synthase (EC 2.7.8.39). Genes: N186_01940 (S5ZCQ1)
  CDP-2,3-bis-O-(phytanyl)-sn-glycerol + 1D-myo-inositol 3-phosphate = saturated 1-archaetidyl-1D-myo-inositol 3-phosphate + CMP + H(+) [RHEA:36823]
